AGORA2 Kluyvera intermedia FOSA7093: genome-scale metabolic model of Kluyvera intermedia FOSA7093 (version 2.01)
AGORA2 reconstructs the metabolism of human-associated microbes: drafts from KBase/ModelSEED refined with the DEMETER pipeline (Heinken et al. 2023, PMID 36658342).

The model has 1751 reactions, 1474 metabolites and 933 genes. Metabolites by compartment: cytoplasm 1148, extracellular 163, periplasm 163.
Reactions are grouped by the subsystem they have in other AGORA2 strains.

Subsystems (reactions, genes):
- Transport, periplasmatic: 363, 0
- Glycerophospholipid metabolism: 190, 30
- Exchange/demand reaction: 175, 103
- Fatty acid synthesis: 119, 17
- Nucleotide interconversion: 66, 41
- Cell wall biosynthesis: 57, 30
- Glycolysis/gluconeogenesis: 33, 56
- Arginine and proline metabolism: 32, 38
- Pentose phosphate pathway: 30, 40
- Lipopolysaccharide biosynthesis: 30, 20
- Valine, leucine, and isoleucine metabolism: 27, 32
- Methionine and cysteine metabolism: 26, 25
- Pyruvate metabolism: 26, 48
- Vitamin B12 metabolism: 26, 18
- Pyrimidine synthesis: 23, 20
- Ubiquinone and other terpenoid-quinone biosynthesis: 22, 17
- Citric acid cycle: 22, 33
- Folate metabolism: 21, 17
- Starch and sucrose metabolism: 21, 18
- Respiration: 20, 13
- Glycine, serine, alanine, and threonine metabolism: 19, 27
- NAD metabolism: 19, 16
- Pentose and glucuronate interconversions: 18, 20
- Peptide metabolism: 18, 7
- Pyrimidine catabolism: 18, 11
- Histidine metabolism: 17, 19
- Terpenoid backbone biosynthesis: 15, 9
- Fructose and mannose metabolism: 15, 17
- Vitamin B6 metabolism: 13, 14
- Aminosugar metabolism: 13, 15
- Purine synthesis: 13, 12
- Vitamin B2 metabolism: 13, 12
- Phenylalanine metabolism: 12, 19
- Tryptophan metabolism: 11, 10
- CoA synthesis: 11, 11
- Purine catabolism: 10, 8
- Fatty acid oxidation: 10, 10
- Alanine and aspartate metabolism: 10, 18
- Galactose metabolism: 10, 19
- Glutamate metabolism: 9, 10
- Thiamine metabolism: 9, 9
- Heme synthesis: 9, 8
- Lysine metabolism: 9, 8
- Propanoate metabolism: 8, 14
- Butanoate metabolism: 8, 10
- Glutathione metabolism: 8, 13
- Glyoxylate and dicarboxylate metabolism: 8, 20
- Urea cycle: 7, 7
- Biotin metabolism: 7, 11
- Ascorbate and aldarate metabolism: 6, 5
- Others: 6, 8
- Sulfur metabolism: 5, 7
- Unassigned: 5, 4
- Beta-alanine metabolism: 4, 5
- Nucleotide salvage pathway: 4, 4
- Cholesterol metabolism: 4, 3
- Tyrosine metabolism: 4, 14
- Benzoate degradation: 3, 3
- Tetrahydrobiopterin metabolism: 3, 2
- Plant polysaccharide degradation: 3, 1
- Inositol phosphate metabolism: 3, 2
- Nitrogen metabolism: 3, 4
- ROS detoxification: 3, 6
- Aminobenzoate degradation: 2, 2
- Transport, extracellular: 2, 1
- Biosynthesis of siderophore group nonribosomal peptides: 2, 4
- Nucleotide sugar metabolism: 2, 3
- tRNA Charging: 2, 2
- Drug metabolism: 2, 0
- Carbon fixation pathways in prokaryotes: 1, 2
- Miscellaneous: 1, 1
- Squalene and cholesterol synthesis: 1, 1
- Oxidative phosphorylation: 1, 1
- Lipoate metabolism: 1, 2
- Selenoamino acid metabolism: 1, 1
- Reactions with no subsystem: 1, 0